# Glyoxylate and dicarboxylate metabolism - Fructilactobacillus cliffordii
KEGG pathway fcli00630
Organism: Fructilactobacillus cliffordii (Prokaryotes > Bacteria > Bacilli > Fructilactobacillus)
Derived from the reference map by orthology, which does not show that the pathway is active here.
Class: Metabolism > Carbohydrate metabolism

[Reactions]
Acetyl-CoA => Acetoacetyl-CoA. 2 Acetyl-CoA <=> CoA + Acetoacetyl-CoA (R00238, EC 2.3.1.9). Catalysed by acetyl-CoA C-acetyltransferase: M3M38_04715.
Hydrogen peroxide => Oxygen. 2 Hydrogen peroxide <=> Oxygen + 2 H2O (R00009, EC 1.11.1.6). Catalysed by catalase: M3M38_04185.
Glyoxylate + L-Glutamate => 2-Oxoglutarate + Glycine. Glycine + 2-Oxoglutarate <=> Glyoxylate + L-Glutamate (R00372, EC 2.6.1.-). Catalysed by 2-aminoadipate transaminase: M3M38_05135.
Glyoxylate => Glycine. L-Alanine + Glyoxylate <=> Pyruvate + Glycine (R00369, EC 2.6.1.-). Catalysed by 2-aminoadipate transaminase: M3M38_05135.
Glycine => L-Serine. 5,10-Methylenetetrahydrofolate + Glycine + H2O <=> Tetrahydrofolate + L-Serine (R00945, EC 2.1.2.1). Catalysed by glycine hydroxymethyltransferase: M3M38_01935, M3M38_05645.
L-Glutamate => L-Glutamine. ATP + L-Glutamate + Ammonia <=> ADP + Orthophosphate + L-Glutamine (R00253, EC 6.3.1.2). Catalysed by glutamine synthetase: glnA (M3M38_02895).
